MapMan bin: Lipid metabolism > fatty acid biosynthesis > plastidial fatty acid synthase (ptFAS) system > ketoacyl-ACP synthase (ptKAS) activities
Species: Selaginella moellendorffii
Database: MapMan bin assignment (PLAZA 5.0)
Identifier: 5.1.4.2
Parent bin: Lipid metabolism > fatty acid biosynthesis > plastidial fatty acid synthase (ptFAS) system
Child terms with annotated genes: Lipid metabolism > fatty acid biosynthesis > plastidial fatty acid synthase (ptFAS) system > ketoacyl-ACP synthase (ptKAS) activities > ketoacyl-ACP synthase I (3); Lipid metabolism > fatty acid biosynthesis > plastidial fatty acid synthase (ptFAS) system > ketoacyl-ACP synthase (ptKAS) activities > ketoacyl-ACP synthase II (2); Lipid metabolism > fatty acid biosynthesis > plastidial fatty acid synthase (ptFAS) system > ketoacyl-ACP synthase (ptKAS) activities > ketoacyl-ACP synthase III (2)

Lipid metabolism > fatty acid biosynthesis > plastidial fatty acid synthase (ptFAS) system > ketoacyl-ACP synthase (ptKAS) activities > ketoacyl-ACP synthase I (3):
- SMO116G0291
- SMO343G0087
- SMO367G0392

Lipid metabolism > fatty acid biosynthesis > plastidial fatty acid synthase (ptFAS) system > ketoacyl-ACP synthase (ptKAS) activities > ketoacyl-ACP synthase II (2):
- SMO146G0232
- SMO351G0052

Lipid metabolism > fatty acid biosynthesis > plastidial fatty acid synthase (ptFAS) system > ketoacyl-ACP synthase (ptKAS) activities > ketoacyl-ACP synthase III (2):
- SMO270G0022
- SMO271G0162
